Lipid metabolism > glycerolipid biosynthesis > phosphatidate > endoplasmic reticulum phosphatidate biosynthesis > glycerol-3-phosphate acyltransferase (GPAT9)
Lolium perenne, MapMan bin assignment (PLAZA 5.0)

Identifier: 5.2.1.2.3
Parent bin: Lipid metabolism > glycerolipid biosynthesis > phosphatidate > endoplasmic reticulum phosphatidate biosynthesis

Genes assigned to this bin (2):
- V3.Lp_chr2_0G7634
- V3.Lp_chr5_0G320
